Reactions with no subsystem in Vibrio harveyi 1DA3
Subsystem of AGORA2 Vibrio harveyi 1DA3, a genome-scale metabolic model of Vibrio harveyi 1DA3, version 2.01. It holds 22 reactions and 23 genes.

1. ATP synthase (four protons for one ATP), periplasmatic
   ADP [cytosol] + 4 proton [periplasm] + hydrogenphosphate [cytosol] -> ATP [cytosol] + Water [cytosol] + 3 proton [cytosol]

2. cytochrome oxidase bd (ubiquinol-8: 2 protons), periplasmatic
   2 proton [cytosol] + 0.5 O2 [cytosol] + Ubiquinol-8 [cytosol] -> Water [cytosol] + 2 proton [periplasm] + Ubiquinone-8 [cytosol]

3. ferredoxin oxidoreductase, EC 1.18.1.2
   Reduced ferredoxin + Nicotinamide adenine dinucleotide phosphate <-> Oxidized ferredoxin + proton + Nicotinamide adenine dinucleotide phosphate - reduced  (cytosol)
   Genes: Vibrio_harveyi_1DA3__.RAST.CDS.4342

4. hydrogenase (ubiquinone-8: 2 protons), periplasmatic
   Hydrogen [cytosol] + 2 proton [cytosol] + Ubiquinone-8 [cytosol] -> 2 proton [periplasm] + Ubiquinol-8 [cytosol]

5. NADH dehydrogenase (ubiquinone-8 ), EC 1.6.5.3
   proton + Nicotinamide adenine dinucleotide - reduced + Ubiquinone-8 -> Nicotinamide adenine dinucleotide + Ubiquinol-8  (cytosol)
   Genes: Vibrio_harveyi_1DA3__.RAST.CDS.3604 or Vibrio_harveyi_1DA3__.RAST.CDS.1694 or Vibrio_harveyi_1DA3__.RAST.CDS.5091

6. Nitrate reductase (Ubiquinol-8), periplasmatic
   2 proton [cytosol] + Nitrate [cytosol] + Ubiquinol-8 [cytosol] -> Water [cytosol] + 2 proton [periplasm] + Nitrite [cytosol] + Ubiquinone-8 [cytosol]

7. nitrite Reductase (NADH), EC 1.7.1.15
   5 proton + 3 Nicotinamide adenine dinucleotide - reduced + Nitrite -> 2 Water + 3 Nicotinamide adenine dinucleotide + Ammonium  (cytosol)
   Genes: (Vibrio_harveyi_1DA3__.RAST.CDS.578 or Vibrio_harveyi_1DA3__.RAST.CDS.1758) and Vibrio_harveyi_1DA3__.RAST.CDS.588 and (Vibrio_harveyi_1DA3__.RAST.CDS.579 or Vibrio_harveyi_1DA3__.RAST.CDS.1759)

8. Nitrite reductase (NADP), EC 1.7.1.4
   5 proton + 3 Nicotinamide adenine dinucleotide phosphate - reduced + Nitrite -> 2 Water + 3 Nicotinamide adenine dinucleotide phosphate + Ammonium  (cytosol)
   Genes: (Vibrio_harveyi_1DA3__.RAST.CDS.579 or Vibrio_harveyi_1DA3__.RAST.CDS.1759) or (Vibrio_harveyi_1DA3__.RAST.CDS.1758 or Vibrio_harveyi_1DA3__.RAST.CDS.578)

9. Cytochrome c nitrite reductase, EC 1.7.2.2
   6 Ferricytochrome c + 2 Water + Ammonium <-> 6 Ferrocytochrome C + 8 proton + Nitrite  (cytosol)
   Genes: Vibrio_harveyi_1DA3__.RAST.CDS.388

10. cytochrome-c oxidase (2 protons), EC 1.9.3.1
   2 Ferrocytochrome C + 2 proton + 0.5 O2 -> 2 Ferricytochrome c + Water  (cytosol)
   Genes: Vibrio_harveyi_1DA3__.RAST.CDS.4708 or Vibrio_harveyi_1DA3__.RAST.CDS.1434 or Vibrio_harveyi_1DA3__.RAST.CDS.4709 or Vibrio_harveyi_1DA3__.RAST.CDS.1435 or (Vibrio_harveyi_1DA3__.RAST.CDS.1436 or Vibrio_harveyi_1DA3__.RAST.CDS.1970) or (Vibrio_harveyi_1DA3__.RAST.CDS.1437 or Vibrio_harveyi_1DA3__.RAST.CDS.1971) or (Vibrio_harveyi_1DA3__.RAST.CDS.4712 or Vibrio_harveyi_1DA3__.RAST.CDS.4711)

11. cytochrome-c oxidase (H+/e- = 2), periplasmatic
   2 Ferrocytochrome C [cytosol] + 6 proton [cytosol] + 0.5 O2 [cytosol] -> 2 Ferricytochrome c [cytosol] + Water [cytosol] + 4 proton [periplasm]

12. cytochrome oxidase bd (menaquinol-8: 2 protons), periplasmatic
   2 proton [cytosol] + Menaquinol 8 [cytosol] + 0.5 O2 [cytosol] -> Water [cytosol] + 2 proton [periplasm] + Menaquinone 8 [cytosol]

13. NADH dehydrogenase (menaquinone-8 & 0 protons), EC 1.6.5.3
   proton + Menaquinone 8 + Nicotinamide adenine dinucleotide - reduced -> Menaquinol 8 + Nicotinamide adenine dinucleotide  (cytosol)
   Genes: Vibrio_harveyi_1DA3__.RAST.CDS.5091 or Vibrio_harveyi_1DA3__.RAST.CDS.1694 or Vibrio_harveyi_1DA3__.RAST.CDS.3604

14. Dimethyl sulfoxide reductase (Menaquinol 8), EC 1.8.5.3
   Dimethyl sulfoxide + Menaquinol 8 -> Dimethyl sulfide + Water + Menaquinone 8  (cytosol)
   Genes: Vibrio_harveyi_1DA3__.RAST.CDS.735 and Vibrio_harveyi_1DA3__.RAST.CDS.733 and Vibrio_harveyi_1DA3__.RAST.CDS.734

15. bio1
   0.0030965 10-Formyltetrahydrofolate + 0.0030965 2-Demethylmenaquinone 8 + 0.0030965 5-Methyltetrahydrofolate + 0.0030965 acyl carrier protein + 0.025011 Peptidoglycan polymer (n subunits) + 0.0030965 Adenosylcobalamin + 0.42793 L-alanine + 0.0030965 S-Adenosyl-L-methionine + 0.2467 L-arginine + 0.20083 L-asparagine + 0.20083 L-aspartate + 40.1102 ATP + 0.0030965 calcium(2+) + 0.0030965 Chloride + 0.010648 cardiolipin (tetraoctadecanoyl, n-C18:0) + 0.010648 cardiolipin (14-methyl-hexadecanoyl, anteiso-C17) + 0.010648 cardiolipin (15-methyl-hexadecanoyl, iso-C17) + 0.0030965 Coenzyme A + 0.0030965 Co2+ + 0.025011 core oligosaccharide lipid A + 0.084104 CTP + 0.0030965 Cu2+ + 0.076147 L-cysteine + 0.017442 dATP + 0.014601 dCTP + 0.014601 dGTP + DNA replication + 0.02504 dTDP-L-rhamnose + 0.017442 dTTP + 0.0030965 Flavin adenine dinucleotide oxidized + 0.0030965 Fe2+ + 0.0030965 Fe3+ + 0.21909 L-glutamine + 0.21909 L-glutamate + 0.50987 Glycine + 0.0030965 Reduced glutathione + 0.13541 GTP + 35.5403 Water + 0.079264 L-histidine + 0.2418 L-isoleucine + 0.0030965 potassium + 0.02504 KDO(2)-lipid IV(A) with laurate + 0.37539 L-leucine + 0.28544 L-lysine + 0.1278 L-methionine + 0.0030965 magnesium + 0.0030965 Mn2+ + 0.0030965 Menaquinone 8 + 0.0030965 Nicotinamide adenine dinucleotide + 0.0030965 Nicotinamide adenine dinucleotide phosphate + 0.010648 phosphatidylethanolamine (dioctadecanoyl, n-C18:0) + 0.010648 Phosphatidylethanolamine (14-methyl-hexadecanoyl, anteiso-C17) + 0.010648 Phosphatidylethanolamine (15-methyl-hexadecanoyl, iso-C17) + 0.010648 Phosphatidylglycerol (dioctadecanoyl, n-C18:0) + 0.010648 Phosphatidylglycerol (14-methyl-hexadecanoyl, anteiso-C17) + 0.010648 Phosphatidylglycerol (15-methyl-hexadecanoyl, iso-C17) + 0.15452 L-phenylalanine + 0.0030965 Protoheme + 0.18435 L-proline + Protein biosynthesis + 0.0030965 Putrescine + 0.0030965 Pyridoxal 5-phosphate + 0.0030965 Ubiquinone-8 + 0.0030965 Riboflavin + RNA transcription + 0.17946 L-serine + 0.0030965 Siroheme + 0.0030965 sulfate + 0.0030965 Spermidine + 0.0030965 5,6,7,8-Tetrahydrofolate + 0.0030965 Thiamine diphosphate + 0.21107 L-threonine + 0.047202 L-tryptophan + 0.12068 L-tyrosine + 0.025011 Undecaprenyl diphosphate + 0.090832 UTP + 0.35223 L-valine + 0.0030965 Zinc -> 0.025011 Peptidoglycan polymer (n-1 subunits) + 40 ADP + 0.0030965 apoprotein + Produced biomass + 0.0030965 Cobinamide + 0.0030965 5,6-Dimethylbenzimidazole + 40 proton + 39.9969 hydrogenphosphate + 0.4846 Diphosphate  (cytosol)

16. Nitrate reductase (Menaquinol-8), periplasmatic
   2 proton [cytosol] + Menaquinol 8 [cytosol] + Nitrate [cytosol] -> Water [cytosol] + 2 proton [periplasm] + Menaquinone 8 [cytosol] + Nitrite [cytosol]

17. Trimethylamine N-oxide reductase (menaquinol 8), EC 1.6.6.9
   proton + Menaquinol 8 + Trimethylamine N-oxide -> Water + Menaquinone 8 + trimethylamine  (cytosol)
   Genes: Vibrio_harveyi_1DA3__.RAST.CDS.733 and Vibrio_harveyi_1DA3__.RAST.CDS.735 and Vibrio_harveyi_1DA3__.RAST.CDS.734

18. Trimethylamine N-oxide reductase menaquinol 8 (extracellular) irreversible, periplasmatic
   proton [periplasm] + Menaquinol 8 [cytosol] + Trimethylamine N-oxide [periplasm] -> Water [periplasm] + Menaquinone 8 [cytosol] + trimethylamine [periplasm]

19. Trimethylamine N-oxide reductase demethylmenaquinol 8 (extracellular), periplasmatic
   2-Demethylmenaquinol 8 [cytosol] + proton [periplasm] + Trimethylamine N-oxide [periplasm] <-> 2-Demethylmenaquinone 8 [cytosol] + Water [periplasm] + trimethylamine [periplasm]

20. NADH dehydrogenase (demethylmenaquinone-8 & 0 protons), EC 1.6.5.3
   2-Demethylmenaquinone 8 + proton + Nicotinamide adenine dinucleotide - reduced -> 2-Demethylmenaquinol 8 + Nicotinamide adenine dinucleotide  (cytosol)
   Genes: Vibrio_harveyi_1DA3__.RAST.CDS.3604 or Vibrio_harveyi_1DA3__.RAST.CDS.1694 or Vibrio_harveyi_1DA3__.RAST.CDS.5091

21. Dimethyl sulfoxide reductase (Demethylmenaquinol 8), EC 1.8.5.3
   2-Demethylmenaquinol 8 + Dimethyl sulfoxide -> 2-Demethylmenaquinone 8 + Dimethyl sulfide + Water  (cytosol)
   Genes: Vibrio_harveyi_1DA3__.RAST.CDS.733 and Vibrio_harveyi_1DA3__.RAST.CDS.735 and Vibrio_harveyi_1DA3__.RAST.CDS.734

22. Trimethylamine N-oxide reductase (demethylmenaquinol 8), EC 1.6.6.9
   2-Demethylmenaquinol 8 + proton + Trimethylamine N-oxide -> 2-Demethylmenaquinone 8 + Water + trimethylamine  (cytosol)
   Genes: Vibrio_harveyi_1DA3__.RAST.CDS.734 and Vibrio_harveyi_1DA3__.RAST.CDS.733 and Vibrio_harveyi_1DA3__.RAST.CDS.735

Genes: Vibrio_harveyi_1DA3__.RAST.CDS.4708, Vibrio_harveyi_1DA3__.RAST.CDS.1434, Vibrio_harveyi_1DA3__.RAST.CDS.4709, Vibrio_harveyi_1DA3__.RAST.CDS.1435, Vibrio_harveyi_1DA3__.RAST.CDS.1436, Vibrio_harveyi_1DA3__.RAST.CDS.1970, Vibrio_harveyi_1DA3__.RAST.CDS.1437, Vibrio_harveyi_1DA3__.RAST.CDS.1971, Vibrio_harveyi_1DA3__.RAST.CDS.4712, Vibrio_harveyi_1DA3__.RAST.CDS.4711, Vibrio_harveyi_1DA3__.RAST.CDS.735, Vibrio_harveyi_1DA3__.RAST.CDS.733, Vibrio_harveyi_1DA3__.RAST.CDS.734, Vibrio_harveyi_1DA3__.RAST.CDS.4342, Vibrio_harveyi_1DA3__.RAST.CDS.5091, Vibrio_harveyi_1DA3__.RAST.CDS.1694, Vibrio_harveyi_1DA3__.RAST.CDS.3604, Vibrio_harveyi_1DA3__.RAST.CDS.578, Vibrio_harveyi_1DA3__.RAST.CDS.1758, Vibrio_harveyi_1DA3__.RAST.CDS.588, Vibrio_harveyi_1DA3__.RAST.CDS.579, Vibrio_harveyi_1DA3__.RAST.CDS.1759, Vibrio_harveyi_1DA3__.RAST.CDS.388